MapMan bin: Protein biosynthesis > ribosome biogenesis > large ribosomal subunit (LSU) > LSU proteome > component uL22
Species: Beta vulgaris subsp. vulgaris
Database: MapMan bin assignment (MapMan store resource 534)
Identifier: 17.1.2.1.23
Parent bin: Protein biosynthesis > ribosome biogenesis > large ribosomal subunit (LSU) > LSU proteome

Genes assigned to this bin (3):
- bv5_110390_amzh
- bv6_150970_jgnf
- bv_011430_fxkz
